MapMan bin: Cytoskeleton organisation > microfilament network > actin-membrane compartment interaction > NET-type actin-membrane nexus protein families > actin-binding protein (NET1)
Species: Brachypodium distachyon
Database: MapMan bin assignment (PLAZA 5.0)
Identifier: 20.2.5.1.1
Parent bin: Cytoskeleton organisation > microfilament network > actin-membrane compartment interaction > NET-type actin-membrane nexus protein families

Genes assigned to this bin (4):
LOC100832378, LOC100840633, LOC100826726, LOC100825247
